Oxidative phosphorylation - Bifidobacterium animalis subsp. lactis Bl-04
KEGG pathway blc00190
Organism: Bifidobacterium animalis subsp. lactis Bl-04 (Prokaryotes > Bacteria > Actinomycetota > Bifidobacterium)
The steps and any description are KEGG's general ones. This genome's genes are matched to them by orthology.
Class: Metabolism > Energy metabolism

Reactions
* Succinate + Quinone => Fumarate + Hydroquinone. Quinone + Succinate <=> Hydroquinone + Fumarate (R02164, EC 1.3.5.1). Catalysed by succinate dehydrogenase flavoprotein subunit: Balac_1068; succinate dehydrogenase iron-sulfur subunit: Balac_1069.

Other genes on the map
* Balac_1431: F0F1 ATP synthase subunit alpha [K02111; EC 7.1.2.2, 7.2.2.1]
* Balac_1429: F0F1 ATP synthase subunit beta [K02112; EC 7.1.2.2, 7.2.2.1]
* Balac_1430: F0F1 ATP synthase subunit gamma [K02115]
* Balac_1432: F0F1 ATP synthase subunit delta [K02113]
* atpC (Balac_1428): F0F1 ATP synthase subunit epsilon [K02114]
* Balac_1435: F0F1 ATP synthase subunit A [K02108]
* Balac_1433: F0F1 ATP synthase subunit B [K02109]
* Balac_1434: ATP synthase C chain [K02110]
* Balac_1459: inorganic pyrophosphatase [K01507; EC 3.6.1.1]
* Balac_0203: polyphosphate kinase [K00937; EC 2.7.4.1]

Modules complete in this genome
* F-type ATPase, prokaryotes and chloroplasts (M00157)
